Glycine, serine and threonine metabolism in Luteibacter yeojuensis SU11
Subsystem of EMBL GEMs Luteibacter yeojuensis SU11, a genome-scale metabolic model of Luteibacter yeojuensis SU11. It holds 3 reactions and 2 genes.
The model file names no subsystems; reactions are grouped by the subsystem or pathway that their identifiers have in BiGG, VMH, KEGG or MetaCyc, so a group may be only a fragment of its pathway.

1. Betaine-aldehyde dehydrogenase (BETALDHx), EC 1.2.1.8
   Betaine aldehyde + H2O + NAD+ → Glycine betaine + 2 H+ + NADH  (cytosol)
   Genes: WP_045830924.1

2. L-cysteine (CYS), EC 4.2.1.22
   Hydrogen sulfide + L-Serine → L-Cysteine + H2O  (cytosol)
   Genes: WP_045830104.1

3. Dihydrolipoamide dehydrogenase (LPD5)
   NAD+ + Dihydrolipoyl carrier protein LarG → H+ + NADH + Lipoyl carrier protein LarG  (cytosol)

Genes: WP_045830924.1, WP_045830104.1